Amino acid metabolism > degradation > branched-chain amino acid > isoleucine
Prasinoderma coloniale, MapMan bin assignment (PLAZA 5.0)

Identifier: 4.2.7.7
Parent bin: Amino acid metabolism > degradation > branched-chain amino acid
Child terms with annotated genes: Amino acid metabolism > degradation > branched-chain amino acid > isoleucine > 3-hydroxypropionate dehydrogenase (1)

Amino acid metabolism > degradation > branched-chain amino acid > isoleucine > 3-hydroxypropionate dehydrogenase (1):
- PRCOL_00002051
